A KEGG organism pathway
Organism: Limnobacter profundi (Prokaryotes > Bacteria > Betaproteobacteria > Limnobacter)
The steps and any description are KEGG's general ones. This genome's genes are matched to them by orthology.

Reactions
  UDP-N-acetyl-alpha-D-glucosamine => UDP-N-acetyl-3-(1-carboxyvinyl)-D-glucosamine. Phosphoenolpyruvate + UDP-N-acetyl-alpha-D-glucosamine <=> UDP-N-acetyl-3-(1-carboxyvinyl)-D-glucosamine + Orthophosphate (R00660, EC 2.5.1.7). Catalysed by UDP-N-acetylglucosamine 1-carboxyvinyltransferase: murA (HKT17_13565).
  UDP-N-acetyl-3-(1-carboxyvinyl)-D-glucosamine => UDP-N-acetylmuramate. UDP-N-acetylmuramate + NAD+ <=> UDP-N-acetyl-3-(1-carboxyvinyl)-D-glucosamine + NADH + H+ (R03191, EC 1.3.1.98). Catalysed by UDP-N-acetylmuramate dehydrogenase: murB (HKT17_11410).
  UDP-N-acetylmuramate => UDP-N-acetylmuramoyl-L-alanine. ATP + UDP-N-acetylmuramate + L-Alanine <=> ADP + Orthophosphate + UDP-N-acetylmuramoyl-L-alanine (R03193, EC 6.3.2.8). Catalysed by UDP-N-acetylmuramate--alanine ligase: HKT17_12945.
  UDP-N-acetylmuramoyl-L-alanine => UDP-N-acetylmuramoyl-L-alanyl-D-glutamate. ATP + UDP-N-acetylmuramoyl-L-alanine + D-Glutamate <=> ADP + Orthophosphate + UDP-N-acetylmuramoyl-L-alanyl-D-glutamate (R02783, EC 6.3.2.9). Catalysed by UDP-N-acetylmuramoylalanine--D-glutamate ligase: HKT17_12960.
  UDP-N-acetylmuramoyl-L-alanyl-gamma-D-glutamyl-L-lysine + D-Alanyl-D-alanine => UDPMurNAc(oyl-L-Ala-D-gamma-Glu-L-Lys-D-Ala-D-Ala). ATP + UDP-N-acetylmuramoyl-L-alanyl-gamma-D-glutamyl-L-lysine + D-Alanyl-D-alanine <=> ADP + Orthophosphate + UDPMurNAc(oyl-L-Ala-D-gamma-Glu-L-Lys-D-Ala-D-Ala) (R04573, EC 6.3.2.10). Catalysed by UDP-N-acetylmuramoyl-tripeptide--D-alanyl-D-alanine ligase: murF (HKT17_12970).
  UDPMurNAc(oyl-L-Ala-D-gamma-Glu-L-Lys-D-Ala-D-Ala) + di-trans,poly-cis-Undecaprenyl phosphate => MurAc(oyl-L-Ala-D-gamma-Glu-L-Lys-D-Ala-D-Ala)-diphospho-undecaprenol. UDPMurNAc(oyl-L-Ala-D-gamma-Glu-L-Lys-D-Ala-D-Ala) + di-trans,poly-cis-Undecaprenyl phosphate <=> UMP + MurAc(oyl-L-Ala-D-gamma-Glu-L-Lys-D-Ala-D-Ala)-diphospho-undecaprenol (R05629, EC 2.7.8.13). Catalysed by phospho-N-acetylmuramoyl-pentapeptide-transferase: HKT17_12965.
  MurAc(oyl-L-Ala-D-gamma-Glu-L-Lys-D-Ala-D-Ala)-diphospho-undecaprenol => Undecaprenyl-diphospho-N-acetylmuramoyl-(N-acetylglucosamine)-L-alanyl-gamma-D-glutamyl-L-lysyl-D-alanyl-D-alanine. MurAc(oyl-L-Ala-D-gamma-Glu-L-Lys-D-Ala-D-Ala)-diphospho-undecaprenol + UDP-N-acetyl-alpha-D-glucosamine <=> Undecaprenyl-diphospho-N-acetylmuramoyl-(N-acetylglucosamine)-L-alanyl-gamma-D-glutamyl-L-lysyl-D-alanyl-D-alanine + UDP (R05662, EC 2.4.1.227). Catalysed by UDP-N-acetylglucosamine--N-acetylmuramyl-(pentapeptide) pyrophosphoryl-undecaprenol N-acetylglucosamine transferase: murG (HKT17_12950).
  UDP-N-acetylmuramoyl-L-alanyl-D-glutamate => UDP-N-acetylmuramoyl-L-alanyl-gamma-D-glutamyl-meso-2,6-diaminopimelate. ATP + UDP-N-acetylmuramoyl-L-alanyl-D-glutamate + meso-2,6-Diaminoheptanedioate <=> ADP + Orthophosphate + UDP-N-acetylmuramoyl-L-alanyl-gamma-D-glutamyl-meso-2,6-diaminopimelate (R02788, EC 6.3.2.13). Catalysed by UDP-N-acetylmuramoyl-L-alanyl-D-glutamate--2,6-diaminopimelate ligase: HKT17_12975.
  UDP-N-acetylmuramoyl-L-alanyl-gamma-D-glutamyl-meso-2,6-diaminopimelate + D-Alanyl-D-alanine => UDP-N-acetylmuramoyl-L-alanyl-D-glutamyl-6-carboxy-L-lysyl-D-alanyl-D-alanine. ATP + UDP-N-acetylmuramoyl-L-alanyl-gamma-D-glutamyl-meso-2,6-diaminopimelate + D-Alanyl-D-alanine <=> ADP + Orthophosphate + UDP-N-acetylmuramoyl-L-alanyl-D-glutamyl-6-carboxy-L-lysyl-D-alanyl-D-alanine (R04617, EC 6.3.2.10). Catalysed by UDP-N-acetylmuramoyl-tripeptide--D-alanyl-D-alanine ligase: murF.
  UDP-N-acetylmuramoyl-L-alanyl-D-glutamyl-6-carboxy-L-lysyl-D-alanyl-D-alanine + di-trans,poly-cis-Undecaprenyl phosphate => Undecaprenyl-diphospho-N-acetylmuramoyl-L-alanyl-D-glutamyl-meso-2,6-diaminopimeloyl-D-alanyl-D-alanine. UDP-N-acetylmuramoyl-L-alanyl-D-glutamyl-6-carboxy-L-lysyl-D-alanyl-D-alanine + di-trans,poly-cis-Undecaprenyl phosphate <=> UMP + Undecaprenyl-diphospho-N-acetylmuramoyl-L-alanyl-D-glutamyl-meso-2,6-diaminopimeloyl-D-alanyl-D-alanine (R05630, EC 2.7.8.13). Catalysed by phospho-N-acetylmuramoyl-pentapeptide-transferase: HKT17_12965.
  Undecaprenyl-diphospho-N-acetylmuramoyl-L-alanyl-D-glutamyl-meso-2,6-diaminopimeloyl-D-alanyl-D-alanine => Undecaprenyl-diphospho-N-acetylmuramoyl-(N-acetylglucosamine)-L-alanyl-D-glutamyl-meso-2,6-diaminopimeloyl-D-alanyl-D-alanine. Undecaprenyl-diphospho-N-acetylmuramoyl-L-alanyl-D-glutamyl-meso-2,6-diaminopimeloyl-D-alanyl-D-alanine + UDP-N-acetyl-alpha-D-glucosamine <=> Undecaprenyl-diphospho-N-acetylmuramoyl-(N-acetylglucosamine)-L-alanyl-D-glutamyl-meso-2,6-diaminopimeloyl-D-alanyl-D-alanine + UDP (R05032, EC 2.4.1.227). Catalysed by UDP-N-acetylglucosamine--N-acetylmuramyl-(pentapeptide) pyrophosphoryl-undecaprenol N-acetylglucosamine transferase: murG.
  UDP-N-acetyl-3-(1-carboxyvinyl)-D-glucosamine => UDP-N-acetylmuramate. UDP-N-acetylmuramate + NADP+ <=> UDP-N-acetyl-3-(1-carboxyvinyl)-D-glucosamine + NADPH + H+ (R03192, EC 1.3.1.98). Catalysed by UDP-N-acetylmuramate dehydrogenase: murB.
  D-Alanine <=> D-Alanyl-D-alanine. ATP + 2 D-Alanine <=> ADP + Orthophosphate + D-Alanyl-D-alanine (R01150, EC 6.3.2.4). Catalysed by D-alanine-D-alanine ligase: HKT17_12940.
  trans,trans-Farnesyl diphosphate => di-trans,poly-cis-Undecaprenyl diphosphate. trans,trans-Farnesyl diphosphate + 8 Isopentenyl diphosphate <=> di-trans,poly-cis-Undecaprenyl diphosphate + 8 Diphosphate (R06447, EC 2.5.1.31). Catalysed by undecaprenyl diphosphate synthase: HKT17_07835.
  di-trans,poly-cis-Undecaprenyl diphosphate => di-trans,poly-cis-Undecaprenyl phosphate. di-trans,poly-cis-Undecaprenyl diphosphate + H2O <=> di-trans,poly-cis-Undecaprenyl phosphate + Orthophosphate (R05627, EC 3.6.1.27). Catalysed by undecaprenyl-diphosphatase: HKT17_15075.

Other genes on the map
  mtgA (HKT17_12580): monofunctional biosynthetic peptidoglycan transglycosylase [K03814; EC 2.4.99.28]
  HKT17_02005: penicillin-binding protein 1A [K05366; EC 2.4.99.28, 3.4.16.4]
  ftsW (HKT17_12955): putative lipid II flippase FtsW [K03588; EC 2.4.99.28]
  rodA (HKT17_01525): rod shape-determining protein RodA [K05837; EC 2.4.99.28]
  mrdA (HKT17_01530): penicillin-binding protein 2 [K05515; EC 3.4.16.4]
  HKT17_12980: penicillin-binding protein 2 [K03587; EC 3.4.16.4]
  HKT17_01580: D-alanyl-D-alanine carboxypeptidase [K07258; EC 3.4.16.4]
  dacB (HKT17_11940): D-alanyl-D-alanine carboxypeptidase/D-alanyl-D-alanine-endopeptidase [K07259; EC 3.4.16.4, 3.4.21.-]

This pathway is Peptidoglycan biosynthesis - Limnobacter profundi.
KEGG pathway limn00550
Class: Metabolism > Glycan biosynthesis and metabolism

Peptidoglycan is a macromolecule made of long aminosugar strands cross-linked by short peptides. It forms the cell wall in bacteria surrounding the cytoplasmic membrane. The glycan strands are typically comprised of repeating N-acetylglucosamine (GlcNAc) and N-acetylmuramic acid (MurNAc) disaccharides. Each MurNAc is linked to a peptide of three to five amino acid residues. Disaccharide subunits are first assembled on the cytoplasmic side of the bacterial membrane on a polyisoprenoid anchor (lipid I and II). Polymerization of disaccharide subunits by transglycosylases and cross-linking of glycan strands by transpeptidases occur on the other side of the membrane. Bacterial cell wall biosynthesis inhibitors form a major class of antibiotics.
